RNA biosynthesis > RNA polymerase II-dependent transcription > transcription co-activation > SAGA complex > DUB histone deubiquitinating module > component SGF11
Fragaria vesca, MapMan bin assignment (PLAZA 5.0)

Identifier: 15.3.4.3.2.1
Parent bin: RNA biosynthesis > RNA polymerase II-dependent transcription > transcription co-activation > SAGA complex > DUB histone deubiquitinating module

Genes assigned to this bin (1):
- FvH4_3g39150
